Psychrobacter_glaciei_S31_bc26__testmultiplegenomes_RAST_fbamodel_SEED_model (TheMEMOLab/SalmonMicrobialGenomeAtlas_SMGA): Glycine, serine and threonine metabolism
Organism: Psychrobacter glaciei
23 reactions and 29 genes.
The model file names no subsystems; reactions are grouped by the subsystem or pathway that their identifiers have in BiGG, VMH, KEGG or MetaCyc, so a group may be only a fragment of its pathway.

1. ATP:L-aspartate 4-phosphotransferase, EC 2.7.2.4
   ATP + L-Aspartate <-> ADP + 4-Phospho-L-aspartate  (cytosol_0)
   Genes: Psychrobacter_glaciei_S31_bc26__testmultiplegenomes.RAST.CDS.1753

2. L-Aspartate-4-semialdehyde:NADP+ oxidoreductase (phosphorylating), EC 1.2.1.11
   NADPH + H+ + 4-Phospho-L-aspartate -> NADP + Phosphate + L-Aspartate4-semialdehyde  (cytosol_0)
   Genes: Psychrobacter_glaciei_S31_bc26__testmultiplegenomes.RAST.CDS.681

3. L-Homoserine:NAD+ oxidoreductase, EC 1.1.1.3
   NAD + L-Homoserine <-> NADH + H+ + L-Aspartate4-semialdehyde  (cytosol_0)
   Genes: Psychrobacter_glaciei_S31_bc26__testmultiplegenomes.RAST.CDS.2367

4. L-Homoserine:NADP+ oxidoreductase, EC 1.1.1.3
   NADP + L-Homoserine <-> NADPH + H+ + L-Aspartate4-semialdehyde  (cytosol_0)
   Genes: Psychrobacter_glaciei_S31_bc26__testmultiplegenomes.RAST.CDS.2367

5. Aminoacetone:oxygen oxidoreductase(deaminating)(flavin-containing), EC 1.4.3.21, 1.4.3.4
   H2O + O2 + Aminoacetone -> NH3 + H2O2 + 2-Oxopropanal  (cytosol_0)
   Genes: Psychrobacter_glaciei_S31_bc26__testmultiplegenomes.RAST.CDS.744

6. ATP:L-homoserine O-phosphotransferase, EC 2.7.1.39
   ATP + L-Homoserine -> ADP + H+ + O-Phospho-L-homoserine  (cytosol_0)
   Genes: Psychrobacter_glaciei_S31_bc26__testmultiplegenomes.RAST.CDS.2846 or Psychrobacter_glaciei_S31_bc26__testmultiplegenomes.RAST.CDS.882

7. O phospho L homoserine phosphate lyase adding waterL threonine forming, EC 4.2.3.1, 4.2.99.2
   H2O + O-Phospho-L-homoserine -> Phosphate + L-Threonine  (cytosol_0)
   Genes: Psychrobacter_glaciei_S31_bc26__testmultiplegenomes.RAST.CDS.2750

8. L threonine ammonia lyase 2 oxobutanoate forming, EC 4.3.1.19
   L-Threonine -> NH3 + 2-Oxobutyrate  (cytosol_0)
   Genes: Psychrobacter_glaciei_S31_bc26__testmultiplegenomes.RAST.CDS.1135

9. L-Threonine:NAD+ oxidoreductase, EC 1.1.1.103
   NAD + L-Threonine <-> NADH + H+ + L-2-Amino-acetoacetate  (cytosol_0)
   Genes: Psychrobacter_glaciei_S31_bc26__testmultiplegenomes.RAST.CDS.2450

10. O phospho L serine phosphohydrolase, EC 3.1.3.3
   H2O + phosphoserine -> Phosphate + L-Serine  (cytosol_0)
   Genes: Psychrobacter_glaciei_S31_bc26__testmultiplegenomes.RAST.CDS.247 or Psychrobacter_glaciei_S31_bc26__testmultiplegenomes.RAST.CDS.959

11. L-serine ammonia-lyase, EC 4.2.1.13, 4.3.1.17, 4.3.1.19
   L-Serine -> NH3 + Pyruvate  (cytosol_0)
   Genes: (Psychrobacter_glaciei_S31_bc26__testmultiplegenomes.RAST.CDS.1481 and Psychrobacter_glaciei_S31_bc26__testmultiplegenomes.RAST.CDS.1481) or Psychrobacter_glaciei_S31_bc26__testmultiplegenomes.RAST.CDS.1135

12. 5,10-Methylenetetrahydrofolate:glycine hydroxymethyltransferase, EC 2.1.2.1
   H2O + Glycine + 5-10-Methylenetetrahydrofolate <-> L-Serine + Tetrahydrofolate  (cytosol_0)
   Genes: Psychrobacter_glaciei_S31_bc26__testmultiplegenomes.RAST.CDS.2325

13. L serine hydro lyase adding 1 C indol 3 ylglycerol 3 phosphate L tryptophan and glyceraldehyde 3 phosphate forming, EC 4.2.1.20
   L-Serine + Indoleglycerol phosphate -> H2O + L-Tryptophan + Glyceraldehyde3-phosphate  (cytosol_0)
   Genes: Psychrobacter_glaciei_S31_bc26__testmultiplegenomes.RAST.CDS.2141 and Psychrobacter_glaciei_S31_bc26__testmultiplegenomes.RAST.CDS.2139

14. S aminomethyldihydrolipoylprotein 6S tetrahydrofolate aminomethyltransferase ammonia forming, EC 2.1.2.10
   Tetrahydrofolate + S-Aminomethyldihydrolipoylprotein -> NH3 + 5-10-Methylenetetrahydrofolate + Dihydrolipolprotein  (cytosol_0)
   Genes: Psychrobacter_glaciei_S31_bc26__testmultiplegenomes.RAST.CDS.1652 and Psychrobacter_glaciei_S31_bc26__testmultiplegenomes.RAST.CDS.1651

15. dihydrolipoylprotein:NAD+ oxidoreductase, EC 1.8.1.4
   NAD + Dihydrolipolprotein <-> NADH + H+ + Lipoylprotein  (cytosol_0)
   Genes: Psychrobacter_glaciei_S31_bc26__testmultiplegenomes.RAST.CDS.1686 or Psychrobacter_glaciei_S31_bc26__testmultiplegenomes.RAST.CDS.1685

16. glycine lipoylprotein oxidoreductase decarboxylating and acceptor aminomethylating, EC 1.4.4.2
   Glycine + H+ + Lipoylprotein -> CO2 + S-Aminomethyldihydrolipoylprotein  (cytosol_0)
   Genes: Psychrobacter_glaciei_S31_bc26__testmultiplegenomes.RAST.CDS.1654

17. 3-Phospho-D-glycerate:NAD+ 2-oxidoreductase, EC 1.1.1.95
   NAD + 3-Phosphoglycerate <-> NADH + H+ + 3-Phosphonooxypyruvate  (cytosol_0)
   Genes: Psychrobacter_glaciei_S31_bc26__testmultiplegenomes.RAST.CDS.78 or Psychrobacter_glaciei_S31_bc26__testmultiplegenomes.RAST.CDS.2222

18. 3-Phosphoserine:2-oxoglutarate aminotransferase, EC 2.6.1.52
   2-Oxoglutarate + phosphoserine <-> L-Glutamate + 3-Phosphonooxypyruvate  (cytosol_0)
   Genes: Psychrobacter_glaciei_S31_bc26__testmultiplegenomes.RAST.CDS.1169

19. choline dehydrogenase, EC 1.1.1.1
   NAD + Choline <-> NADH + H+ + Betaine aldehyde  (cytosol_0)
   Genes: Psychrobacter_glaciei_S31_bc26__testmultiplegenomes.RAST.CDS.592 or (Psychrobacter_glaciei_S31_bc26__testmultiplegenomes.RAST.CDS.8 or Psychrobacter_glaciei_S31_bc26__testmultiplegenomes.RAST.CDS.2831 or Psychrobacter_glaciei_S31_bc26__testmultiplegenomes.RAST.CDS.1175)

20. p-cumic alcohol:NAD+ oxidoreductase, EC 1.2.1.8
   H2O + NAD + Betaine aldehyde -> NADH + 2 H+ + BET  (cytosol_0)
   Genes: Psychrobacter_glaciei_S31_bc26__testmultiplegenomes.RAST.CDS.591

21. p-Cumic alcohol:NADP+ oxidoreductase, EC 1.2.1.8
   H2O + NADP + Betaine aldehyde -> NADPH + 2 H+ + BET  (cytosol_0)
   Genes: Psychrobacter_glaciei_S31_bc26__testmultiplegenomes.RAST.CDS.591

22. Acetyl CoA glycine C acetyltransferase, EC 2.3.1.29
   Acetyl-CoA + Glycine -> CoA + L-2-Amino-acetoacetate  (cytosol_0)
   Genes: Psychrobacter_glaciei_S31_bc26__testmultiplegenomes.RAST.CDS.2449

23. Succinyl-CoA:glycine C-succinyl-transferase(decarboxylating), EC 2.3.1.37
   Succinyl-CoA + Glycine + H+ -> CO2 + CoA + 5-Aminolevulinate  (cytosol_0)
   Genes: unknown gene

Genes: Psychrobacter_glaciei_S31_bc26__testmultiplegenomes.RAST.CDS.1686, Psychrobacter_glaciei_S31_bc26__testmultiplegenomes.RAST.CDS.1685, Psychrobacter_glaciei_S31_bc26__testmultiplegenomes.RAST.CDS.591, Psychrobacter_glaciei_S31_bc26__testmultiplegenomes.RAST.CDS.1481, Psychrobacter_glaciei_S31_bc26__testmultiplegenomes.RAST.CDS.1135, Psychrobacter_glaciei_S31_bc26__testmultiplegenomes.RAST.CDS.1753, Psychrobacter_glaciei_S31_bc26__testmultiplegenomes.RAST.CDS.2325, Psychrobacter_glaciei_S31_bc26__testmultiplegenomes.RAST.CDS.744, Psychrobacter_glaciei_S31_bc26__testmultiplegenomes.RAST.CDS.2367, Psychrobacter_glaciei_S31_bc26__testmultiplegenomes.RAST.CDS.681, Psychrobacter_glaciei_S31_bc26__testmultiplegenomes.RAST.CDS.2846, Psychrobacter_glaciei_S31_bc26__testmultiplegenomes.RAST.CDS.882, Psychrobacter_glaciei_S31_bc26__testmultiplegenomes.RAST.CDS.247, Psychrobacter_glaciei_S31_bc26__testmultiplegenomes.RAST.CDS.959, Psychrobacter_glaciei_S31_bc26__testmultiplegenomes.RAST.CDS.2750, Psychrobacter_glaciei_S31_bc26__testmultiplegenomes.RAST.CDS.1654, Psychrobacter_glaciei_S31_bc26__testmultiplegenomes.RAST.CDS.78, Psychrobacter_glaciei_S31_bc26__testmultiplegenomes.RAST.CDS.2222, Psychrobacter_glaciei_S31_bc26__testmultiplegenomes.RAST.CDS.1652, Psychrobacter_glaciei_S31_bc26__testmultiplegenomes.RAST.CDS.1651, Psychrobacter_glaciei_S31_bc26__testmultiplegenomes.RAST.CDS.2450, Psychrobacter_glaciei_S31_bc26__testmultiplegenomes.RAST.CDS.592, Psychrobacter_glaciei_S31_bc26__testmultiplegenomes.RAST.CDS.8, Psychrobacter_glaciei_S31_bc26__testmultiplegenomes.RAST.CDS.2831, Psychrobacter_glaciei_S31_bc26__testmultiplegenomes.RAST.CDS.1175, Psychrobacter_glaciei_S31_bc26__testmultiplegenomes.RAST.CDS.2141, Psychrobacter_glaciei_S31_bc26__testmultiplegenomes.RAST.CDS.2139, Psychrobacter_glaciei_S31_bc26__testmultiplegenomes.RAST.CDS.2449, Psychrobacter_glaciei_S31_bc26__testmultiplegenomes.RAST.CDS.1169